EMBL GEMs Roseivivax roseus DSM 23042: TCA cycle
Organism: Roseivivax roseus DSM 23042
3 reactions and 3 genes.
The model file names no subsystems; reactions are grouped by the subsystem or pathway that their identifiers have in BiGG, VMH, KEGG or MetaCyc, so a group may be only a fragment of its pathway.

reaction | equation | compartment | EC | gene rule | PMID
Pyruvate carboxylase | ATP + Bicarbonate + Pyruvate => ADP + H+ + Oxaloacetate + Phosphate | cytosol | 6.4.1.1 | WP_092693725.1 | -
Pyruvate dehydrogenase (dihydrolipoamide dehydrogenase) reversible | NAD+ + Dihydrolipoamide => H+ + NADH + Lipoamide | cytosol | 1.8.1.4 | WP_092690059.1 | -
Oxoglutarate dehydrogenase (lipoamide) | 2-Oxoglutarate + H+ + Lipoamide <=> CO2 + S Succinyldihydrolipoamide | cytosol | 1.2.4.2 | WP_092690040.1 | -

Genes: WP_092690040.1, WP_092693725.1, WP_092690059.1